Organism: Saccharopolyspora terrae. Proteins placed by automatic annotation (unreviewed entries).

Sub-pathway: (S)-3-hydroxy-3-methylglutaryl-CoA from (R)-mevalonate
Step 1 of 1: hydroxymethylglutaryl-CoA reductase (EC 1.1.1.88). Genes: E1181_02385 (A0A4R4W3U7)
  (R)-mevalonate + 2 NAD(+) + CoA = (3S)-3-hydroxy-3-methylglutaryl-CoA + 2 NADH + 2 H(+) [RHEA:14833]

Pathway: (R)-mevalonate degradation (metabolic intermediate metabolism) in Saccharopolyspora terrae.
